L-arginine biosynthesis in Flexivirga caeni

Class: Amino-acid biosynthesis. Proteins placed by automatic annotation (unreviewed entries).

Sub-pathway: N(2)-acetyl-L-ornithine from L-glutamate
Step 1 of 4: amino-acid N-acetyltransferase (EC 2.3.1.1); glutamate N-acetyltransferase (EC 2.3.1.35). Genes: argJ (EFY87_19150, A0A3M9LWV3)
  L-glutamate + acetyl-CoA = N-acetyl-L-glutamate + CoA + H(+) [RHEA:24292]
  N(2)-acetyl-L-ornithine + L-glutamate = N-acetyl-L-glutamate + L-ornithine [RHEA:15349]
Step 2 of 4: acetylglutamate kinase (EC 2.7.2.8). Genes: argB (EFY87_19155, A0A3M9LXU4)
  N-acetyl-L-glutamate + ATP = N-acetyl-L-glutamyl 5-phosphate + ADP [RHEA:14629]
Step 3 of 4: N-acetyl-gamma-glutamyl-phosphate reductase (EC 1.2.1.38). Genes: argC (EFY87_19145, A0A3M9LXY5)
  N-acetyl-L-glutamate 5-semialdehyde + phosphate + NADP(+) = N-acetyl-L-glutamyl 5-phosphate + NADPH + H(+) [RHEA:21588]
Step 4 of 4: acetylornithine transaminase (EC 2.6.1.11). Genes: argD (EFY87_19160, A0A3M9LZL3)
  N(2)-acetyl-L-ornithine + 2-oxoglutarate = N-acetyl-L-glutamate 5-semialdehyde + L-glutamate [RHEA:18049]

Sub-pathway: carbamoyl phosphate from bicarbonate
Step 1 of 1: carbamoyl-phosphate synthase (glutamine-hydrolyzing) (EC 6.3.5.5). Genes: carA (EFY87_18450, A0A3M9LY15)
  hydrogencarbonate + L-glutamine + 2 ATP + H2O = carbamoyl phosphate + L-glutamate + 2 ADP + phosphate + 2 H(+) [RHEA:18633]
  L-glutamine + H2O = L-glutamate + NH4(+) [RHEA:15889]
Step 1 of 1: carbamoyl-phosphate synthase (glutamine-hydrolyzing) (EC 6.3.5.5); carbamoyl-phosphate synthase (ammonia) (EC 6.3.4.16). Genes: carB (EFY87_18445, A0A3M9LZX7)
  hydrogencarbonate + L-glutamine + 2 ATP + H2O = carbamoyl phosphate + L-glutamate + 2 ADP + phosphate + 2 H(+) [RHEA:18633]
  hydrogencarbonate + NH4(+) + 2 ATP = carbamoyl phosphate + 2 ADP + phosphate + 2 H(+) [RHEA:18029]

Sub-pathway: L-arginine from L-ornithine and carbamoyl phosphate
Step 2 of 3: argininosuccinate synthase (EC 6.3.4.5). Genes: argG (EFY87_18630, A0A3M9LXN3)
  L-citrulline + L-aspartate + ATP = 2-(N(omega)-L-arginino)succinate + AMP + diphosphate + H(+) [RHEA:10932]
Step 3 of 3: argininosuccinate lyase (EC 4.3.2.1). Genes: argH (EFY87_19175, A0A3M9LWX1)
  2-(N(omega)-L-arginino)succinate = fumarate + L-arginine [RHEA:24020]

Not placed at a step:
Other members. Genes: argR (EFY87_19170, A0A3M9LWU6)
